A KEGG organism pathway
Organism: Neurospora crassa (Eukaryotes > Fungi > Ascomycetes > Sordariomycetes)
Genes are placed on KEGG's reference pathway by orthology. The organism may not use every step.

## Reaction sequence 1
Step 1: L-Glutamate => N-Acetyl-L-glutamate. Acetyl-CoA + L-Glutamate <=> CoA + N-Acetyl-L-glutamate (R00259, EC 2.3.1.1). Catalysed by amino-acid N-acetyltransferase: arg-14 (NCU07682); glutamate N-acetyltransferase / amino-acid N-acetyltransferase: arg-4 (NCU10468).
Step 2: N-Acetyl-L-glutamate => N-Acetyl-L-glutamate 5-phosphate. ATP + N-Acetyl-L-glutamate <=> ADP + N-Acetyl-L-glutamate 5-phosphate (R02649, EC 2.7.2.8). Catalysed by N-acetyl-gamma-glutamyl-phosphate reductase / acetylglutamate kinase: arg-6 (NCU00567).
Step 3: N-Acetyl-L-glutamate 5-phosphate => N-Acetyl-L-glutamate 5-semialdehyde. N-Acetyl-L-glutamate 5-semialdehyde + Orthophosphate + NADP+ <=> N-Acetyl-L-glutamate 5-phosphate + NADPH + H+ (R03443, EC 1.2.1.38). Catalysed by N-acetyl-gamma-glutamyl-phosphate reductase / acetylglutamate kinase: arg-6.
Step 4: N-Acetyl-L-glutamate 5-semialdehyde => N-Acetylornithine. N-Acetylornithine + 2-Oxoglutarate <=> N-Acetyl-L-glutamate 5-semialdehyde + L-Glutamate (R02283, EC 2.6.1.11). Catalysed by acetylornithine aminotransferase: arg-5 (NCU05410).
Step 5: N-Acetylornithine => L-Ornithine. N-Acetylornithine + H2O <=> Acetate + L-Ornithine (R00669, EC 3.5.1.16). Catalysed by acetylornithine deacetylase: NCU02227. Alternatively: N-Acetylornithine + L-Glutamate <=> L-Ornithine + N-Acetyl-L-glutamate (R02282, EC 2.3.1.35). Catalysed by glutamate N-acetyltransferase / amino-acid N-acetyltransferase: arg-4.

## Reaction sequence 2
Step 1: Carbamoyl phosphate + L-Ornithine => L-Citrulline. Carbamoyl phosphate + L-Ornithine <=> Orthophosphate + L-Citrulline (R01398, EC 2.1.3.3). Catalysed by ornithine carbamoyltransferase: arg-12 (NCU01667).
Step 2: L-Citrulline + L-Aspartate => N-(L-Arginino)succinate. ATP + L-Citrulline + L-Aspartate <=> AMP + Diphosphate + N-(L-Arginino)succinate (R01954, EC 6.3.4.5). Catalysed by argininosuccinate synthase: arg-1 (NCU02639).
Step 3: N-(L-Arginino)succinate => L-Arginine + Fumarate. N-(L-Arginino)succinate <=> Fumarate + L-Arginine (R01086, EC 4.3.2.1). Catalysed by argininosuccinate lyase: arg-10 (NCU08162).

## Reaction sequence 3 (genes listed for only part of it)
Step 1: Ammonia => L-Glutamine. ATP + L-Glutamate + Ammonia <=> ADP + Orthophosphate + L-Glutamine (R00253, EC 6.3.1.2). Catalysed by glutamine synthetase: NCU02479, gln-2 (NCU04856), gln-1 (NCU06724).
Step 2: L-Glutamine => Carbamoyl phosphate. 2 ATP + L-Glutamine + HCO3- + H2O <=> 2 ADP + Orthophosphate + L-Glutamate + Carbamoyl phosphate (R00575, EC 6.3.5.5). Catalysed by carbamoyl-phosphate synthase large subunit: arg-3 (NCU02677); carbamoyl-phosphate synthase small subunit: arg-2 (NCU07732); carbamoyl-phosphate synthase / aspartate carbamoyltransferase: pyr-3 (NCU08287).
Step 3: Carbamoyl phosphate => L-Citrulline. Reaction R01398 (arg-12), as in step 1 of reaction sequence 2.
Step 4: L-Citrulline => N-(L-Arginino)succinate. Reaction R01954 (arg-1), as in step 2 of reaction sequence 2.
Step 5: N-(L-Arginino)succinate => L-Arginine. Reaction R01086 (arg-10), as in step 3 of reaction sequence 2.
Step 6: L-Arginine => CO2 + Ammonia. Reaction R13308. No gene is listed for this step.

## Further reactions
- N-Acetyl-L-citrulline => L-Citrulline. N-Acetyl-L-citrulline + H2O <=> Acetate + L-Citrulline (R09107, EC 3.5.1.16). Catalysed by acetylornithine deacetylase: NCU02227.
- L-Arginine => L-Ornithine + Urea. L-Arginine + H2O <=> L-Ornithine + Urea (R00551, EC 3.5.3.1). Catalysed by arginase: aga-1 (NCU02333).
- L-Glutamate <=> Ammonia. L-Glutamate + NAD+ + H2O <=> 2-Oxoglutarate + Ammonia + NADH + H+ (R00243, EC 1.4.1.2). Catalysed by glutamate dehydrogenase: gdh-1 (NCU00461).
- L-Glutamate <=> Ammonia. L-Glutamate + NADP+ + H2O <=> 2-Oxoglutarate + Ammonia + NADPH + H+ (R00248, EC 1.4.1.4). Catalysed by glutamate dehydrogenase (NADP+): am (NCU01195).
- L-Glutamine => Ammonia. L-Glutamine + H2O <=> L-Glutamate + Ammonia (R00256, EC 6.3.5.5). Catalysed by carbamoyl-phosphate synthase large subunit: arg-3; carbamoyl-phosphate synthase small subunit: arg-2; carbamoyl-phosphate synthase / aspartate carbamoyltransferase: pyr-3.
- Urea => Ammonia + HCO3-. Urea + 2 H2O <=> HCO3- + 2 Ammonia (R13420, EC 3.5.1.5). Catalysed by urease: NCU03127.
- 2-Oxoglutarate => L-Glutamate. L-Alanine + 2-Oxoglutarate <=> Pyruvate + L-Glutamate (R00258, EC 2.6.1.2). Catalysed by alanine transaminase: ala (NCU03973).
- 2-Oxoglutarate => L-Glutamate. L-Aspartate + 2-Oxoglutarate <=> Oxaloacetate + L-Glutamate (R00355, EC 2.6.1.1). Catalysed by aspartate aminotransferase, cytoplasmic: NCU07941; aspartate aminotransferase, mitochondrial: NCU08411.

This pathway is Arginine biosynthesis - Neurospora crassa.
KEGG pathway ncr00220
Class: Metabolism > Amino acid metabolism

## Modules complete in this genome
- Ornithine biosynthesis, glutamate => ornithine (M00028)
- Arginine biosynthesis, ornithine => arginine (M00844)
